# Protein translocation > mitochondrion > inner mitochondrion membrane presequence-dependent insertion system > membrane insertase (Oxa1)

Organism: Amborella trichopoda
Source: MapMan bin assignment (PLAZA 5.0)

Genes assigned to this bin (1):
- ATR0763G099

Identifier: 23.2.5.1
Parent bin: Protein translocation > mitochondrion > inner mitochondrion membrane presequence-dependent insertion system
